Organism: Microbulbifer aggregans. Proteins placed by automatic annotation (unreviewed entries).

Sub-pathway: GDP-alpha-D-mannose from alpha-D-mannose 1-phosphate (GTP route)
Step 1 of 1: mannose-1-phosphate guanylyltransferase (EC 2.7.7.13). Genes: manC1_1 (AUP74_00446, A0A1C9W439), manC1_2 (AUP74_01754, A0A1C9W7S1)
  alpha-D-mannose 1-phosphate + GTP + H(+) = GDP-alpha-D-mannose + diphosphate [RHEA:15229]

Pathway: GDP-alpha-D-mannose biosynthesis (nucleotide-sugar biosynthesis) in Microbulbifer aggregans.
